Pathway: MicroRNAs in cancer - Globicephala melas (long-finned pilot whale)
KEGG pathway gmf05206
Organism: Globicephala melas (long-finned pilot whale) (Eukaryotes > Animals > Mammals > Artiodactyla)
The steps and any description are KEGG's general ones. This genome's genes are matched to them by orthology.
Class: Human Diseases > Cancer: overview

MicroRNA (miRNA) is a cluster of small non-encoding RNA molecules of 21 - 23 nucleotides in length, which controls gene expression post-transcriptionally either via the degradation of target mRNAs or the inhibition of protein translation. Using high-throughput profiling, dysregulation of miRNAs has been widely observed in different stages of cancer. The upregulation (overexpression) of specific miRNAs could lead to the repression of tumor suppressor gene expression, and conversely the downregulation of specific miRNAs could result in an increase of oncogene expression; both these situations induce subsequent malignant effects on cell proliferation, differentiation, and apoptosis that lead to tumor growth and progress. The miRNA signatures of cancer observed in various studies differ significantly. These inconsistencies occur due to the differences in the study populations and methodologies used. This pathway map shows the summarized results from various studies in 9 cancers, each of which is presented in a review article.

Genes
- WNT3A (115846197): (RefSeq) protein Wnt-3a [K00312]
- WNT3 (115849112): (RefSeq) proto-oncogene Wnt-3 [K00312]
- HMOX1 (115852867): heme oxygenase 1 [K00510; EC 1.14.14.18]
- DNMT1 (115865179): DNA (cytosine-5)-methyltransferase 1 [K00558; EC 2.1.1.37]
- PIK3CA (115856680): (RefSeq) phosphatidylinositol 4,5-bisphosphate 3-kinase catalytic subunit alpha isoform [K00922; EC 2.7.1.153]
- PIK3CB (115862047): (RefSeq) phosphatidylinositol 4,5-bisphosphate 3-kinase catalytic subunit beta isoform isoform X1 [K00922; EC 2.7.1.153]
- PIK3CD (115864996): (RefSeq) phosphatidylinositol 4,5-bisphosphate 3-kinase catalytic subunit delta isoform isoform X1 [K00922; EC 2.7.1.153]
- PTEN (115857731): phosphatidylinositol-3,4,5-trisphosphate 3-phosphatase and dual-specificity protein phosphatase PTEN [K01110; EC 3.1.3.16, 3.1.3.48, 3.1.3.67]
- PLCG1 (115845534): (RefSeq) 1-phosphatidylinositol 4,5-bisphosphate phosphodiesterase gamma-1 isoform X1 [K01116; EC 3.1.4.11]
- PLAU (115856395): (RefSeq) urokinase-type plasminogen activator isoform X1 [K01348; EC 3.4.21.73]
- GLS2 (115858589): glutaminase [K01425; EC 3.5.1.2]
- APC2 (115846705): adenomatosis polyposis coli protein [K02085]
- APC (115860246): adenomatosis polyposis coli protein [K02085]
- CDK6 (115853701): cyclin-dependent kinase 6 [K02091; EC 2.7.11.22]
- BCL2 (115859314): apoptosis regulator Bcl-2 [K02161]
- CASP3 (115839337): caspase 3 [K02187; EC 3.4.22.56]
- FZD3 (115864940): frizzled 3 [K02329]
- MCL1 (115846970): myeloid leukemia cell differntiation protein MCL-1 [K02539]
- NFKB1 (115846416): nuclear factor NF-kappa-B p105 subunit [K02580]
- NOTCH1 (115842899): Notch 1 [K02599]
- PIK3R1 (115846155): (RefSeq) phosphatidylinositol 3-kinase regulatory subunit alpha isoform X1 [K02649]
- PIK3R3 (115860360): (RefSeq) phosphatidylinositol 3-kinase regulatory subunit gamma isoform X1 [K02649]
- PIK3R2 (115865378): (RefSeq) phosphatidylinositol 3-kinase regulatory subunit beta isoform X1 [K02649]
- PRKCA (115842743): (RefSeq) protein kinase C alpha type [K02677; EC 2.7.11.13]
- HRAS (115849552): (RefSeq) GTPase HRas isoform X1 [K02833]
- SOS2 (115852266): son of sevenless [K03099]
- 115853210: son of sevenless [K03099]
- SOS1 (115854101): son of sevenless [K03099]
- PDGFA (115849594): (RefSeq) platelet-derived growth factor subunit A [K04359]
- EGFR (115860975): epidermal growth factor receptor [K04361; EC 2.7.10.1]
- PDGFRA (115865632): platelet-derived growth factor receptor alpha [K04363; EC 2.7.10.1]
- GRB2 (115842619): (RefSeq) growth factor receptor-bound protein 2 isoform X1 [K04364]
- RAF1 (115844121): RAF proto-oncogene serine/threonine-protein kinase [K04366; EC 2.7.11.1]
- MAP2K1 (115862891): mitogen-activated protein kinase kinase 1 [K04368; EC 2.7.12.2]
- MAP2K2 (115865036): mitogen-activated protein kinase kinase 2 [K04369; EC 2.7.12.2]
- MAPK1 (115841907): mitogen-activated protein kinase 1/3 [K04371; EC 2.7.11.24]
- MAPK3 (115861165): mitogen-activated protein kinase 1/3 [K04371; EC 2.7.11.24]
- MYC (115863233): Myc proto-oncogene protein [K04377]
- STMN1 (115862282): stathmin 1 [K04381]
- 115864159: stathmin 1 [K04381]
- CRKL (115841921): C-crk adapter molecule crk [K04438]
- CRK (115855996): C-crk adapter molecule crk [K04438]
- RPS6KA5 (115867330): ribosomal protein S6 kinase alpha-5 [K04445; EC 2.7.11.1]
- TP53 (115855875): tumor protein p53 [K04451]
- MAPK7 (115855768): mitogen-activated protein kinase 7 [K04464; EC 2.7.11.24]
- CREBBP (115848108): E1A/CREB-binding protein [K04498; EC 2.3.1.48]
- EP300 (115852753): E1A/CREB-binding protein [K04498; EC 2.3.1.48]
- CCND1 (115840411): G1/S-specific cyclin-D1 [K04503]
- RHOA (115858857): (RefSeq) transforming protein RhoA [K04513]
- ROCK1 (115845059): Rho-associated protein kinase 1 [K04514; EC 2.7.11.39]
- BMPR2 (115851954): bone morphogenetic protein receptor type-2 [K04671; EC 2.7.11.30]
- STAT3 (115843678): signal transducer and activator of transcription 3 [K04692]
- SOCS1 (115867577): suppressor of cytokine signaling 1 [K04694]
- 115843242: proto-oncogene serine/threonine-protein kinase Pim-1 [K04702; EC 2.7.11.1]
- PIM1 (115860750): proto-oncogene serine/threonine-protein kinase Pim-1 [K04702; EC 2.7.11.1]
- ATM (115841884): serine-protein kinase ATM [K04728; EC 2.7.11.1]
- ERBB2 (115843743): receptor tyrosine-protein kinase erbB-2 [K05083; EC 2.7.10.1]
- ERBB3 (115858601): receptor tyrosine-protein kinase erbB-3 [K05084; EC 2.7.10.1]
- PDGFRB (115840755): platelet-derived growth factor receptor beta [K05089; EC 2.7.10.1]
- FGFR3 (115863670): fibroblast growth factor receptor 3 [K05094; EC 2.7.10.1]
- MET (115853870): proto-oncogene tyrosine-protein kinase Met [K05099; EC 2.7.10.1]
- EFNA4 (115844550): (RefSeq) ephrin-A4 [K05462]
- EFNA3 (115844551): (RefSeq) ephrin-A3 isoform X1 [K05462]
- EFNA1 (115844553): (RefSeq) ephrin-A1 isoform X2 [K05462]
- EFNA2 (115846648): (RefSeq) ephrin-A2 [K05462]
- EFNA5 (115860265): (RefSeq) ephrin-A5 isoform X1 [K05462]
- ABCB1 (115853580): ATP-binding cassette, subfamily B (MDR/TAP), member 1 [K05658; EC 7.6.2.2]
- ABCC1 (115867688): ATP-binding cassette, subfamily C (CFTR/MRP), member 1 [K05665; EC 7.6.2.3]
- RDX (115842007): radixin [K05762]
- PLCG2 (115856762): (RefSeq) 1-phosphatidylinositol 4,5-bisphosphate phosphodiesterase gamma-2 [K05859; EC 3.1.4.11]
- CDC25B (115847528): M-phase inducer phosphatase 2 [K05866; EC 3.1.3.48]
- CDC25C (115860077): M-phase inducer phosphatase 3 [K05867; EC 3.1.3.48]
- HDAC1 (115860788): histone deacetylase 1/2 [K06067; EC 3.5.1.98]
- HDAC2 (115866906): histone deacetylase 1/2 [K06067; EC 3.5.1.98]
- TNXB (115849434): (RefSeq) tenascin-X isoform X4 [K06252]
- TNC (115854542): (RefSeq) tenascin isoform X1 [K06252]
- TNR (115863013): (RefSeq) tenascin-R [K06252]
- TNN (115863017): (RefSeq) tenascin-N [K06252]
- CD44 (115857549): (RefSeq) CD44 antigen isoform X1 [K06256]
- SHC1 (115844713): SHC-transforming protein 1 [K06279]
- ITGA5 (115858640): integrin alpha 5 [K06484]
- ITGB3 (115849108): (RefSeq) integrin beta-3 [K06493]
- ABL1 (115842984): abelson tyrosine-protein kinase 1 [K06619; EC 2.7.10.2]
- E2F3 (115866097): transcription factor E2F3 [K06620]
- 115839011: cyclin-dependent kinase inhibitor 2A [K06621]
- CDKN1B (115844405): cyclin-dependent kinase inhibitor 1B [K06624]
- CDKN1A (115860762): cyclin-dependent kinase inhibitor 1A [K06625]
- CCNE2 (115856548): G1/S-specific cyclin-E1 [K06626]
- CCNE1 (115862540): G1/S-specific cyclin-E1 [K06626]
- MDM2 (115858475): (RefSeq) E3 ubiquitin-protein ligase Mdm2 [K06643; EC 2.3.2.27]
- CDC25A (115846518): M-phase inducer phosphatase 1 [K06645; EC 3.1.3.48]
- IRS2 (115853363): insulin receptor substrate 2 [K07187]
- MTOR (115864626): (RefSeq) serine/threonine-protein kinase mTOR [K07203; EC 2.7.11.1]
- RPTOR (115845406): (RefSeq) regulatory-associated protein of mTOR [K07204]
- IKBKB (115840814): inhibitor of nuclear factor kappa-B kinase subunit beta [K07209; EC 2.7.11.10]
- CYP1B1 (115854110): cytochrome P450 family 1 subfamily B1 [K07410; EC 1.14.14.1]
- CYP24A1 (115843254): vitamin D3 24-hydroxylase [K07436; EC 1.14.15.16]
- VIM (115840005): vimentin [K07606]
- KRAS (115839163): (RefSeq) GTPase KRas isoform X2 [K07827]
- NRAS (115859783): (RefSeq) GTPase NRas [K07828]
- MMP16 (115843341): matrix metalloproteinase-16 (membrane-inserted) [K07996; EC 3.4.24.-]
- EZR (115851288): ezrin [K08007]
- DDIT4 (115856357): DNA-damage-inducible transcript 4 [K08270]
- ST14 (115844339): suppressor of tumorigenicity protein 14 [K08670; EC 3.4.21.109]
- HMGA2 (115858496): high mobility group AT-hook protein 2 [K09283]
- HOXD10 (115849725): homrobox protein Hox-D10 [K09295]
- ZEB1 (115839945): zinc finger homeobox protein 1 [K09299]
- E2F2 (115862873): transcription factor E2F2 [K09389]
- RASSF1 (115858901): Ras association domain-containing protein 1 [K09850]
- MDM4 (115861731): protein Mdm4 [K10127]
- SERPINB5 (115859318): serpin B5 [K10139]
- CCNG1 (115844262): cyclin G1 [K10145]
- TP63 (115855506): tumor protein p63 [K10149]
- CCND2 (115841069): G1/S-specific cyclin-D2 [K10151]
- TPM1 (115864822): tropomyosin 1 [K10373]
- UBE2I (115861447): ubiquitin-conjugating enzyme E2 I [K10577]
- BRCA1 (115843746): breast cancer type 1 susceptibility protein [K10605; EC 2.3.2.27]
- HDAC5 (115848269): histone deacetylase 4/5 [K11406; EC 3.5.1.98]
- HDAC4 (115854086): histone deacetylase 4/5 [K11406; EC 3.5.1.98]
- EZH2 (115851814): [histone H3]-lysine27 N-trimethyltransferase EZH2 [K11430; EC 2.1.1.356]
- BMI1 (115842291): polycomb group RING finger protein 4 [K11459]
- DICER1 (115867276): endoribonuclease Dicer [K11592; EC 3.1.26.-]
- PTGS2 (115861843): prostaglandin-endoperoxide synthase 2 [K11987; EC 1.14.99.1]
- TRIM71 (115838809): tripartite motif-containing protein 71 [K12035; EC 2.3.2.27]
- MARCKS (115866908): myristoylated alanine-rich C-kinase substrate [K12561]
- HNRNPK (115840222): heterogeneous nuclear ribonucleoprotein K [K12886]
- TGFB2 (115859415): (RefSeq) transforming growth factor beta-2 proprotein isoform X1 [K13376]
- SLC7A1 (115866754): solute carrier family 7 (cationic amino acid transporter), member 1 [K13863]
- BAK1 (115860821): Bcl-2 homologous antagonist/killer [K14021]
- SLC45A3 (115861748): solute carrier family 45, member 3 [K15379]
- IRS1 (115839880): insulin receptor substrate 1 [K16172]
- BCL2L11 (115850040): Bcl-2-like protein 11 [K16341]
- THBS1 (115845220): (RefSeq) thrombospondin-1 [K16857]
- TIMP3 (115852875): metalloproteinase inhibitor 3 [K16866]
- SPRY2 (115853464): protein sprouty homolog 2 [K17383]
- PDGFB (115852784): (RefSeq) platelet-derived growth factor subunit B isoform X1 [K17386]
- KIF23 (115862857): kinesin family member 23 [K17387]
- DNMT3A (115854249): DNA (cytosine-5)-methyltransferase 3 [K17398; EC 2.1.1.37]
- ZFPM2 (115856652): zinc finger protein ZFPM2 [K17442]
- SHC4 (115845068): SHC-transforming protein 4 [K17449]
- E2F1 (115839325): transcription factor E2F1 [K17454]
- RECK (115867845): reversion-inducing-cysteine-rich protein with kazal motifs [K17461]
- PRKCE (115854053): novel protein kinase C epsilon type [K18050; EC 2.7.11.13]
- PRKCB (115861107): classical protein kinase C beta type [K19662; EC 2.7.11.13]
- PRKCG (115847731): classical protein kinase C gamma type [K19663; EC 2.7.11.13]
- NOTCH2 (115859835): Notch 2 [K20994]
- NOTCH3 (115865456): Notch 3 [K20995]
- 115849383: Notch 4 [K20996]
- FSCN1 (115847092): (RefSeq) fascin isoform X2 [K23551]
- ZEB2 (115867050): zinc finger homeobox protein 2 [K23560]
